One subsystem of Gut microbiome atlas model msp_1978, a genome-scale metabolic model of unclassified Bacteroidales (metagenomic species pangenome msp_1978): 6 reactions.
The model file names no subsystems; reactions are grouped by the subsystem or pathway that their identifiers have in BiGG, VMH, KEGG or MetaCyc, so a group may be only a fragment of its pathway.

reaction | equation | compartment | EC | gene rule | PMID
1,2-Dichloroethane halidohydrolase | H2O + Dutch liquid <-> H+ + Cl- + 2-Chloroethanol | cytosol | 3.8.1.5 | - | -
trans-1,3-Dichloropropene chlorohydrolase | H2O + trans-1,3-Dichloropropene <-> H+ + Cl- + trans-3-Chloro-2-propene-1-ol | cytosol | 3.8.1.5 | - | -
cis-1,3-Dichloropropene chlorohydrolase | H2O + cis-1,3-Dichloropropene <-> H+ + Cl- + cis-3-Chloro-2-propene-1-ol | cytosol | 3.8.1.5 | - | -
cis-3-Chloro-2-propene-1-ol:NAD+ oxidoreductase | NAD + cis-3-Chloro-2-propene-1-ol <-> NADH + H+ + cis-3-Chloroallyl aldehyde | cytosol | 1.1.1.1 | - | -
trans-3-Chloro-2-propene-1-ol:NAD+ oxidoreductase | NAD + trans-3-Chloro-2-propene-1-ol <-> NADH + H+ + 3-Chloroallyl aldehyde | cytosol | 1.1.1.1 | - | -
rxn06926 | H2O + ATP + H+ + Ethyne + Reducedferredoxin <-> ADP + Phosphate + Ethylene + Oxidizedferredoxin | cytosol | 1.18.6.1 | - | -

Subsystem: Chloroalkane and chloroalkene degradation